S-adenosyl-L-methionine biosynthesis in Hanseniaspora opuntiae

Class: Amino-acid biosynthesis. Proteins placed by automatic annotation (unreviewed entries).

Sub-pathway: S-adenosyl-L-methionine from L-methionine
Step 1 of 1: methionine adenosyltransferase (EC 2.5.1.6). Genes: AWRI3578_g161 (A0A1E5RXP2)
  L-methionine + ATP + H2O = S-adenosyl-L-methionine + phosphate + diphosphate [RHEA:21080]
